Organism: Cucumis sativus
Source: MapMan bin assignment (MapMan store resource 536)

Genes assigned to this bin (2):
- csav3_1g032750
- csav3_6g007400

MapMan bin: RNA processing > pre-RNA splicing > U2-type-intron-specific major spliceosome > U1 small nuclear ribonucleoprotein particle (snRNP) > accessory protein activities > pre-mRNA-processing protein (PRP39)
Identifier: 16.1.1.1.5.3
Parent bin: RNA processing > pre-RNA splicing > U2-type-intron-specific major spliceosome > U1 small nuclear ribonucleoprotein particle (snRNP) > accessory protein activities
